Isopentenyl diphosphate biosynthesis via DXP pathway in Gemmatimonas aurantiaca T-27

Class: Isoprenoid biosynthesis. Proteins placed by automatic annotation (unreviewed entries).

Sub-pathway: isopentenyl diphosphate from 1-deoxy-D-xylulose 5-phosphate
Step 1 of 6: 1-deoxy-D-xylulose-5-phosphate reductoisomerase (EC 1.1.1.267). Genes: dxr (GAU_1770, C1A3Y7)
  2-C-methyl-D-erythritol 4-phosphate + NADP(+) = 1-deoxy-D-xylulose 5-phosphate + NADPH + H(+) [RHEA:13717]
Step 2 of 6: 2-C-methyl-D-erythritol 4-phosphate cytidylyltransferase (EC 2.7.7.60). Genes: ispD (GAU_1684, C1A916)
  2-C-methyl-D-erythritol 4-phosphate + CTP + H(+) = 4-CDP-2-C-methyl-D-erythritol + diphosphate [RHEA:13429]
Step 3 of 6: 4-(cytidine 5'-diphospho)-2-C-methyl-D-erythritol kinase (EC 2.7.1.148). Genes: ispE (GAU_1244, C1A7S6)
  4-CDP-2-C-methyl-D-erythritol + ATP = 4-CDP-2-C-methyl-D-erythritol 2-phosphate + ADP + H(+) [RHEA:18437]
Step 5 of 6: (E)-4-hydroxy-3-methylbut-2-enyl-diphosphate synthase (flavodoxin) (EC 1.17.7.3). Genes: ispG (GAU_0148, C1A4N0)
  (2E)-4-hydroxy-3-methylbut-2-enyl diphosphate + oxidized [flavodoxin] + H2O + 2 H(+) = 2-C-methyl-D-erythritol 2,4-cyclic diphosphate + reduced [flavodoxin] [RHEA:43604]
